# RNA polymerase - Muriicola soli
KEGG pathway mur03020
Organism: Muriicola soli (Prokaryotes > Bacteria > Bacteroidota > Muriicola)
Derived from the reference map by orthology, which does not show that the pathway is active here.
Class: Genetic Information Processing > Transcription

Genes:
rpoB (EQY75_02745): DNA-directed RNA polymerase subunit beta [K03043; EC 2.7.7.6]
rpoC (EQY75_02750): DNA-directed RNA polymerase subunit beta' [K03046; EC 2.7.7.6]
EQY75_10045: DNA-directed RNA polymerase subunit alpha [K03040; EC 2.7.7.6]
